Valine, leucine, and isoleucine metabolism in Lactobacillus fermentum 28 3 CHN
Subsystem of AGORA2 Lactobacillus fermentum 28 3 CHN, a genome-scale metabolic model of Lactobacillus fermentum 28 3 CHN, version 2.01. It holds 17 reactions and 12 genes.
Reactions are grouped by the subsystem they have in other AGORA2 strains.

1. acetolactate synthase, EC 2.2.1.6
   H+ + 2 Pyruvate -> (S)-2-Acetolactate + CO2  (cytoplasm)
   Genes: WP_004563092.1

2. pyruvatethiamin diphosphate acetaldehydetransferase, EC 2.2.1.6
   H+ + Pyruvate + Thiamine diphosphate -> CO2 + Hydroxy ethyl Thiamin diphosphate  (cytoplasm)
   Genes: HMPREF0513_RS04655 or (HMPREF0513_RS05225 and HMPREF0513_RS05230) or WP_004563092.1

3. dihydroxy-acid dehydratase (2,3-dihydroxy-3-methylbutanoate), EC 4.2.1.9
   (R)-2,3-Dihydroxy-3-methylbutanoate -> 3-methyl-2-oxobutanoate + H2O  (cytoplasm)
   Genes: 575599.3.148.peg

4. Valine Transaminase, EC 2.6.1.42, 2.6.1.6
   2-Oxoglutarate + L-valine <-> 3-methyl-2-oxobutanoate + L-glutamate  (cytoplasm)
   Genes: 575599.3.1172_18.peg or 575599.3.201_18.peg

5. Isoleucine Transaminase, EC 2.6.1.42
   2-Oxoglutarate + L-isoleucine <-> 3-methyl-2-oxopentanoate + L-glutamate  (cytoplasm)
   Genes: 575599.3.1172_18.peg or 575599.3.201_18.peg

6. 2-oxoisovalerate dehydrogenase (acylating; 3-methyl-2-oxopentanoate), EC 1.2.1.25
   3-methyl-2-oxopentanoate + CoA + NAD+ -> 2-methylbutanoyl-CoA(4-) + CO2 + NADH  (cytoplasm)

7. Leucine Transaminase, EC 2.6.1.42, 2.6.1.6, 2.6.1.67
   2-Oxoglutarate + L-leucine <-> 4-methyl-2-oxopentanoate + L-glutamate  (cytoplasm)
   Genes: 575599.3.1172_18.peg or 575599.3.201_18.peg

8. 2-oxoisovalerate dehydrogenase (acylating; 4-methyl-2-oxopentaoate), EC 1.2.1.25
   4-methyl-2-oxopentanoate + CoA + NAD+ <-> CO2 + Isovaleryl-CoA + NADH  (cytoplasm)

9. Dihydroxy-acid dehydratase (2,3-dihydroxy-3-methylpentanoate), EC 4.2.1.9
   (R)-2,3-Dihydroxy-3-methylpentanoate -> 3-methyl-2-oxopentanoate + H2O  (cytoplasm)
   Genes: 575599.3.148.peg

10. 3 hydroxyisobutyrate dehydrogenase, EC 1.1.1.31
   3-hydroxy-2-methylpropanoate + NAD+ -> 2-methyl-3-oxopropanoate + H+ + NADH  (cytoplasm)
   Genes: HMPREF0513_RS00095

11. (2R,3S)-3-methylmalate:NAD+ oxidoreductase
   D-erythro-3-Methylmalate + NAD+ -> 2-Oxobutanoate + CO2 + NADH  (cytoplasm)
   Genes: 575599.3.152.peg

12. 3-isopropylmalate dehydrogenase (EC 1.1.1.85)
   3-Carboxy-2-hydroxy-4-methylpentanoate + NAD+ <-> 3-Carboxy-4-methyl-2-oxopentanoate + H+ + NADH  (cytoplasm)
   Genes: 575599.3.152.peg

13. 2-Oxo-4-methyl-3-carboxypentanoate decarboxylation, EC 1.1.1.85
   3-Carboxy-4-methyl-2-oxopentanoate + H+ -> 4-methyl-2-oxopentanoate + CO2  (cytoplasm)

14. 3-isopropylmalate dehydratase, EC 4.2.1.33
   3-Carboxy-2-hydroxy-4-methylpentanoate <-> 2-Isopropylmaleate + H2O  (cytoplasm)
   Genes: 575599.3.153_15.peg or 575599.3.154_16.peg

15. 2-isopropylmalate hydratase, EC 4.2.1.33
   2-Isopropylmaleate + H2O <-> 3-Carboxy-3-hydroxy-4-methylpentanoate  (cytoplasm)
   Genes: 575599.3.153_15.peg or 575599.3.154_16.peg

16. Lipoamide synthase, EC 1.2.4.1
   S-Acetyldihydrolipoamide + Thiamine diphosphate -> Hydroxy ethyl Thiamin diphosphate + lipoamide  (cytoplasm)
   Genes: HMPREF0513_RS05225 and HMPREF0513_RS05230

17. 2-Methylacetyl-CoA thiolase, EC 2.3.1.16
   2-methylacetoacetyl-CoA(4-) + CoA -> Acetyl-CoA + Propanoyl-CoA  (cytoplasm)
   Genes: HMPREF0513_RS00135